Lysine metabolism in Idiomarina indica CGMCC 1 10824
Subsystem of EMBL GEMs Idiomarina indica CGMCC 1 10824, a genome-scale metabolic model of Idiomarina indica CGMCC 1 10824. It holds 6 reactions and 4 genes.
The model file names no subsystems; reactions are grouped by the subsystem or pathway that their identifiers have in BiGG, VMH, KEGG or MetaCyc, so a group may be only a fragment of its pathway.

- L-Lysine + O2 => CO2 + H+ + H2O + 5-Aminopentanamide in the cytosol. Lysine oxygenase (EC 1.13.12.2), no gene assigned.
- H2O + 5-Aminopentanamide => 5-Aminopentanoate + Ammonia in the cytosol. APENTAMAH (EC 3.5.1.30), no gene assigned.
- 2-Oxoglutarate + 5-Aminopentanoate <=> L-Glutamate + 5-Oxopentanoate in the cytosol. 5-aminopentanoate:2-oxoglutarate aminotransferase (EC 2.6.1.48), no gene assigned.
- H2O + NAD+ + 5-Oxopentanoate => 2 H+ + NADH + Glutarate in the cytosol. Glutarate-semialdehyde:NAD+ oxidoreductase (EC 1.2.1.20), encoded by WP_055439451.1 or WP_092591724.1.
- ATP + CoA + Glutarate => ADP + Phosphate + Glutaryl-CoA in the cytosol. Glutaryl-CoA synthetase (EC 6.2.1.6), encoded by WP_092591257.1.
- FAD + H+ + Glutaryl-CoA => Crotonoyl-CoA + CO2 + FADH2 in the cytosol. Glutaryl-CoA dehydrogenase (citosol) (EC 1.3.99.7), encoded by WP_092593283.1.

Genes: WP_092591257.1, WP_092593283.1, WP_055439451.1, WP_092591724.1